A KEGG organism pathway
Organism: Pelagerythrobacter marensis (Prokaryotes > Bacteria > Alphaproteobacteria > Pelagerythrobacter)
The steps and any description are KEGG's general ones. This genome's genes are matched to them by orthology.

## Reactions
Limonene-1,2-epoxide => Limonene-1,2-diol. Limonene-1,2-epoxide + H2O <=> Limonene-1,2-diol (R05784, EC 3.3.2.8). Catalysed by limonene-1,2-epoxide hydrolase: AM2010_2582.
(4S)-Limonene-1,2-epoxide => (1R,2R,4S)-Limonene-1,2-diol. (4S)-Limonene-1,2-epoxide + H2O <=> (1R,2R,4S)-Limonene-1,2-diol (R09387, EC 3.3.2.8). Catalysed by limonene-1,2-epoxide hydrolase: AM2010_2582.

Name of this pathway: Limonene and pinene degradation - Pelagerythrobacter marensis
KEGG pathway amx00903
Class: Metabolism > Metabolism of terpenoids and polyketides
